Pathway: Steroid degradation - Mycolicibacterium fallax
KEGG pathway mfx00984
Organism: Mycolicibacterium fallax (Prokaryotes > Bacteria > Actinomycetota > Mycolicibacterium)
Genes are placed on KEGG's reference pathway by orthology. The organism may not use every step.
Class: Metabolism > Xenobiotics biodegradation and metabolism

## Reactions
  Cholesterol => Cholest-4-en-3-one. Cholesterol + Oxygen <=> Cholest-4-en-3-one + Hydrogen peroxide (R01459, EC 1.1.3.6). Catalysed by cholesterol oxidase: MFAL_09330, MFAL_12090, MFAL_20020.
  Cholest-4-en-3-one => Delta4-Dafachronic acid. Cholest-4-en-3-one + 6 Reduced ferredoxin + 6 H+ + 3 Oxygen <=> Delta4-Dafachronic acid + 6 Oxidized ferredoxin + 4 H2O (R11357, EC 1.14.15.29). Catalysed by cholest-4-en-3-one 26-monooxygenase: MFAL_08660, MFAL_23500, MFAL_33000.
  Androstenedione => Androsta-1,4-diene-3,17-dione. Androstenedione + Acceptor <=> Androsta-1,4-diene-3,17-dione + Reduced acceptor (R09884, EC 1.3.99.4). Catalysed by 3-oxosteroid 1-dehydrogenase: MFAL_01430, ksdD (MFAL_33570), MFAL_33830.
  Androsta-1,4-diene-3,17-dione => 9alpha-Hydroxyandrosta-1,4-diene-3,17-dione. Androsta-1,4-diene-3,17-dione + 2 Reduced ferredoxin + 2 H+ + Oxygen <=> 9alpha-Hydroxyandrosta-1,4-diene-3,17-dione + 2 Oxidized ferredoxin + H2O (R09860, EC 1.14.15.30). Catalysed by 3-ketosteroid 9alpha-monooxygenase subunit A: MFAL_16460, kshA_1 (MFAL_27870), kshA_2 (MFAL_33700), MFAL_34890; 3-ketosteroid 9alpha-monooxygenase subunit B: kshB (MFAL_32570).
  3-Hydroxy-9,10-secoandrosta-1,3,5(10)-triene-9,17-dione => 3,4-Dihydroxy-9,10-secoandrosta-1,3,5(10)-triene-9,17-dione. 3-Hydroxy-9,10-secoandrosta-1,3,5(10)-triene-9,17-dione + Reduced FMN + Oxygen <=> 3,4-Dihydroxy-9,10-secoandrosta-1,3,5(10)-triene-9,17-dione + FMN + H2O (R09819, EC 1.14.14.12). Catalysed by 3-hydroxy-9,10-secoandrosta-1,3,5(10)-triene-9,17-dione monooxygenase: MFAL_16920, MFAL_32580; 3-hydroxy-9,10-secoandrosta-1,3,5(10)-triene-9,17-dione monooxygenase reductase component: MFAL_32610.
  3,4-Dihydroxy-9,10-secoandrosta-1,3,5(10)-triene-9,17-dione => 3-Hydroxy-5,9,17-trioxo-4,5:9,10-disecoandrosta-1(10),2-dien-4-oate. 3,4-Dihydroxy-9,10-secoandrosta-1,3,5(10)-triene-9,17-dione + Oxygen <=> 3-Hydroxy-5,9,17-trioxo-4,5:9,10-disecoandrosta-1(10),2-dien-4-oate (R04597, EC 1.13.11.25). Catalysed by 3,4-dihydroxy-9,10-secoandrosta-1,3,5(10)-triene-9,17-dione 4,5-dioxygenase: MFAL_32600.
  3-Hydroxy-5,9,17-trioxo-4,5:9,10-disecoandrosta-1(10),2-dien-4-oate => 3-[(3aS,4S,7aS)-7a-Methyl-1,5-dioxo-octahydro-1H-inden-4-yl]propanoate. 3-Hydroxy-5,9,17-trioxo-4,5:9,10-disecoandrosta-1(10),2-dien-4-oate + H2O <=> 3-[(3aS,4S,7aS)-7a-Methyl-1,5-dioxo-octahydro-1H-inden-4-yl]propanoate + (2Z,4Z)-2-Hydroxyhexa-2,4-dienoate (R09883, EC 3.7.1.17). Catalysed by 4,5:9,10-diseco-3-hydroxy-5,9,17-trioxoandrosta-1(10),2-diene-4-oate hydrolase: mhpC (MFAL_03550), MFAL_32590.
  3-[(3aS,4S,7aS)-7a-Methyl-1,5-dioxo-octahydro-1H-inden-4-yl]propanoate => 3-[(3aS,4S,7aS)-7a-Methyl-1,5-dioxo-octahydro-1H-inden-4-yl]propanoyl-CoA. ATP + 3-[(3aS,4S,7aS)-7a-Methyl-1,5-dioxo-octahydro-1H-inden-4-yl]propanoate + CoA <=> AMP + Diphosphate + 3-[(3aS,4S,7aS)-7a-Methyl-1,5-dioxo-octahydro-1H-inden-4-yl]propanoyl-CoA (R10769, EC 6.2.1.41). Catalysed by HIP---CoA ligase: MFAL_01670, fadD3 (MFAL_32670).
  3-[(3aS,4S,7aS)-7a-Methyl-1,5-dioxo-octahydro-1H-inden-4-yl]propanoyl-CoA <=> 3-[(3aS,4S,5R,7aS)-5-Hydroxy-7a-methyl-1-oxooctahydro-1H-inden-4-yl]propanoyl-CoA (R13475, EC 1.1.-.-). Catalysed by hydroxylacyl dehydrogenase: MFAL_32690.
  3-[(3aS,4S,5R,7aS)-5-Hydroxy-7a-methyl-1-oxooctahydro-1H-inden-4-yl]propanoyl-CoA => (2E)-3-[(3aS,4S,5R,7aS)-5-Hydroxy-7a-methyl-1-oxooctahydro-1H-inden-4-yl]prop-2-enoyl-CoA. 3-[(3aS,4S,5R,7aS)-5-Hydroxy-7a-methyl-1-oxooctahydro-1H-inden-4-yl]propanoyl-CoA + Acceptor <=> (2E)-3-[(3aS,4S,5R,7aS)-5-Hydroxy-7a-methyl-1-oxooctahydro-1H-inden-4-yl]prop-2-enoyl-CoA + Reduced acceptor (R13476, EC 1.3.99.-). Catalysed by 5OH-HIP-CoA dehydrogenase: fadE33 (MFAL_32640); 5OH-HIP-CoA dehydrogenase: MFAL_32680.
  (2E)-3-[(3aS,4S,5R,7aS)-5-Hydroxy-7a-methyl-1-oxooctahydro-1H-inden-4-yl]prop-2-enoyl-CoA => 3-[(3aS,4S,5R,7aS)-5-Hydroxy-7a-methyl-1-oxooctahydro-1H-inden-4-yl]-3-hydroxypropanoyl-CoA. (2E)-3-[(3aS,4S,5R,7aS)-5-Hydroxy-7a-methyl-1-oxooctahydro-1H-inden-4-yl]prop-2-enoyl-CoA + H2O <=> 3-[(3aS,4S,5R,7aS)-5-Hydroxy-7a-methyl-1-oxooctahydro-1H-inden-4-yl]-3-hydroxypropanoyl-CoA (R13477, EC 4.2.1.-). Catalysed by enoyl-CoA hydratase: MFAL_25760.
  3-[(3aS,4S,5R,7aS)-5-Hydroxy-7a-methyl-1-oxooctahydro-1H-inden-4-yl]-3-hydroxypropanoyl-CoA <=> 3-[(3aS,4S,5R,7aS)-5-Hydroxy-7a-methyl-1-oxooctahydro-1H-inden-4-yl]-3-oxopropanoyl-CoA (R13478). Catalysed by 3-hydroxyl acyl-CoA dehydrogenase: MFAL_32940.
  3-[(3aS,4S,5R,7aS)-5-Hydroxy-7a-methyl-1-oxooctahydro-1H-inden-4-yl]-3-oxopropanoyl-CoA => Acetyl-CoA + (3aS,4S,5R,7aS)-5-Hydroxy-7a-methyl-1-oxooctahydro-1H-indene-4-carboxyl-CoA. 3-[(3aS,4S,5R,7aS)-5-Hydroxy-7a-methyl-1-oxooctahydro-1H-inden-4-yl]-3-oxopropanoyl-CoA + CoA <=> (3aS,4S,5R,7aS)-5-Hydroxy-7a-methyl-1-oxooctahydro-1H-indene-4-carboxyl-CoA + Acetyl-CoA (R13479, EC 2.3.1.16). Catalysed by acetyl-CoA acyltransferase: MFAL_00870, MFAL_26620, fadA6 (MFAL_32850), MFAL_32990.
  (3aS,4S,5R,7aS)-5-Hydroxy-7a-methyl-1-oxooctahydro-1H-indene-4-carboxyl-CoA <=> (7aS)-7a-Methyl-1,5-dioxo-2,3,5,6,7,7a-hexahydro-1H-indene-4-carboxyl-CoA (R13480). Catalysed by hydroxylacyl dehydrogenase: MFAL_32690; acyl-CoA dehydrogenase: MFAL_32890.
  (7aS)-7a-Methyl-1,5-dioxo-2,3,5,6,7,7a-hexahydro-1H-indene-4-carboxyl-CoA => (3R)-2-(2-carboxyethyl)-3-methyl-6-oxocyclohex-1-ene-1-carboxyl-CoA. (7aS)-7a-Methyl-1,5-dioxo-2,3,5,6,7,7a-hexahydro-1H-indene-4-carboxyl-CoA + H2O <=> (3R)-2-(2-carboxyethyl)-3-methyl-6-oxocyclohex-1-ene-1-carboxyl-CoA (R13481, EC 4.1.-.-). Catalysed by HIEC-CoA hydrolase: MFAL_32920.
  (3R)-2-(2-carboxyethyl)-3-methyl-6-oxocyclohex-1-ene-1-carboxyl-CoA => 9-Carboxy-6-methyl-3,7-dioxononanoyl-CoA. (3R)-2-(2-carboxyethyl)-3-methyl-6-oxocyclohex-1-ene-1-carboxyl-CoA + H2O <=> 9-Carboxy-6-methyl-3,7-dioxononanoyl-CoA (R13482, EC 4.1.-.-). Catalysed by COCHEA-CoA hydrolase alpha subunit: MFAL_32910; COCHEA-CoA hydrolase beta subunit: MFAL_32900.
  9-Carboxy-6-methyl-3,7-dioxononanoyl-CoA => Acetyl-CoA + 7-Carboxy-4-methyl-5-oxoheptanoyl-CoA. 9-Carboxy-6-methyl-3,7-dioxononanoyl-CoA + CoA <=> 7-Carboxy-4-methyl-5-oxoheptanoyl-CoA + Acetyl-CoA (R13483, EC 2.3.1.16). Catalysed by acetyl-CoA acyltransferase: MFAL_00870, MFAL_26620, fadA6, MFAL_32990.
  7-Carboxy-4-methyl-5-oxoheptanoyl-CoA => (2E)-7-Carboxy-4-methyl-5-oxohept-2-enoyl-CoA. 7-Carboxy-4-methyl-5-oxoheptanoyl-CoA + Acceptor <=> (2E)-7-Carboxy-4-methyl-5-oxohept-2-enoyl-CoA + Reduced acceptor (R13484, EC 1.3.99.-). Catalysed by acyl-CoA dehydrogenase: MFAL_32660; acyl-CoA dehydrogenase: MFAL_32650.
  (2E)-7-Carboxy-4-methyl-5-oxohept-2-enoyl-CoA => 7-Carboxy-3-hydroxy-4-methyl-5-oxoheptanoyl-CoA. (2E)-7-Carboxy-4-methyl-5-oxohept-2-enoyl-CoA + H2O <=> 7-Carboxy-3-hydroxy-4-methyl-5-oxoheptanoyl-CoA (R13485, EC 4.2.1.-). Catalysed by enoyl-CoA hydratase: MFAL_34010.
  Delta4-Dafachronic acid => (25S)-3-Oxocholest-4-en-26-oyl-CoA. ATP + Delta4-Dafachronic acid + CoA <=> AMP + Diphosphate + (25S)-3-Oxocholest-4-en-26-oyl-CoA (R10770, EC 6.2.1.42). Catalysed by 3-oxocholest-4-en-26-oate---CoA ligase: MFAL_25980, MFAL_33790, MFAL_34760.
  (25S)-3-Oxocholest-4-en-26-oyl-CoA => 3-Oxocholest-4,24-dien-26-oyl-CoA. (25S)-3-Oxocholest-4-en-26-oyl-CoA + Acceptor <=> 3-Oxocholest-4,24-dien-26-oyl-CoA + Reduced acceptor (R13463, EC 1.3.99.-). Catalysed by 3-oxocholest-4-en-26-oyl-CoA dehydrogenase alpha subunit: MFAL_33860; 3-oxocholest-4-en-26-oyl-CoA dehydrogenase beta subunit: MFAL_33850.
  Cholest-4-en-3-one => (25R)-3-Oxocholest-4-en-26-oate. Cholest-4-en-3-one + 6 Reduced [2Fe-2S] ferredoxin + 3 Oxygen <=> (25R)-3-Oxocholest-4-en-26-oate + 6 Oxidized [2Fe-2S] ferredoxin + 4 H2O (R11361, EC 1.14.15.28). Catalysed by cholest-4-en-3-one 26-monooxygenase: MFAL_33760.
  (25R)-3-Oxocholest-4-en-26-oate => (25R)-3-Oxocholest-4-en-26-oyl-CoA. (25R)-3-Oxocholest-4-en-26-oate + ATP + CoA <=> (25R)-3-Oxocholest-4-en-26-oyl-CoA + AMP + Diphosphate (R13461, EC 6.2.1.42). Catalysed by 3-oxocholest-4-en-26-oate---CoA ligase: MFAL_25980, MFAL_33790, MFAL_34760.
  (25R)-3-Oxocholest-4-en-26-oyl-CoA <=> (25S)-3-Oxocholest-4-en-26-oyl-CoA (R13462, EC 5.1.99.4). Catalysed by alpha-methylacyl-CoA racemase: MFAL_35810, MFAL_38170.
  Cholesterol => Cholest-4-en-3-one. Cholesterol + NAD+ <=> Cholest-4-en-3-one + NADH + H+ (R09920, EC 1.1.1.145, 5.3.3.1). Catalysed by 3beta-hydroxy-Delta5-steroid dehydrogenase / steroid Delta-isomerase: MFAL_37920.
  5alpha-Androstane-3,17-dione => Androstenedione. 5alpha-Androstane-3,17-dione + Acceptor <=> Androstenedione + Reduced acceptor (R01834, EC 1.3.99.5). Catalysed by 3-oxo-5alpha-steroid 4-dehydrogenase: MFAL_17780.
  5-Androstene-3,17-dione <=> Androstenedione (R09955, EC 5.3.3.1). Catalysed by steroid Delta-isomerase: MFAL_05440, MFAL_37730.
  3,24-Dioxocholest-4-en-26-oyl-CoA => Propanoyl-CoA + 3-Oxochol-4-en-24-oyl-CoA. 3,24-Dioxocholest-4-en-26-oyl-CoA + CoA <=> 3-Oxochol-4-en-24-oyl-CoA + Propanoyl-CoA (R13467, EC 2.3.1.16). Catalysed by acetyl-CoA acyltransferase: MFAL_00870, MFAL_26620, fadA6, MFAL_32990.
  3-Oxochol-4-en-24-oyl-CoA => 3-Oxochol-4,22-dien-24-oyl-CoA. 3-Oxochol-4-en-24-oyl-CoA + Acceptor <=> 3-Oxochol-4,22-dien-24-oyl-CoA + Reduced acceptor (R13468, EC 1.3.99.-). Catalysed by 3-oxochol-4-en-24-oyl-CoA dehydrogenase: fadE34 (MFAL_32550).
  3-Oxochol-4,22-dien-24-oyl-CoA => (22S)-Hydroxy-3-oxochol-4-en-24-oyl-CoA. 3-Oxochol-4,22-dien-24-oyl-CoA + H2O <=> (22S)-Hydroxy-3-oxochol-4-en-24-oyl-CoA (R13469). Catalysed by 3-oxochol-4,22-dien-24-oyl-CoA hydratase (S-form): MFAL_33560.
  (22S)-Hydroxy-3-oxochol-4-en-24-oyl-CoA => 3,22-Dioxochol-4-en-24-oyl-CoA. (22S)-Hydroxy-3-oxochol-4-en-24-oyl-CoA + NAD+ <=> 3,22-Dioxochol-4-en-24-oyl-CoA + NADH + H+ (R13470, EC 1.1.1.-). Catalysed by (22S)-hydroxy-3-oxochol-4-en-24-oyl-CoA dehydrogenase: MFAL_33880.
  3,22-Dioxochol-4-en-24-oyl-CoA => Acetyl-CoA + 3-Oxopregnene-20-carboxyl-CoA. 3,22-Dioxochol-4-en-24-oyl-CoA + CoA <=> 3-Oxopregnene-20-carboxyl-CoA + Acetyl-CoA (R13471, EC 2.3.1.16). Catalysed by acetyl-CoA acyltransferase: MFAL_00870, MFAL_26620, fadA6, MFAL_32990.
  3-Oxopregnene-20-carboxyl-CoA => 3-Oxo-4,17-pregnadiene-20-carboxyl-CoA. 3-Oxopregnene-20-carboxyl-CoA + Acceptor <=> 3-Oxo-4,17-pregnadiene-20-carboxyl-CoA + Reduced acceptor (R13472). Catalysed by 3-oxo-4-pregnene-20-carboxyl-CoA dehydrogenase alpha subunit: MFAL_33010; 3-oxo-4-pregnene-20-carboxyl-CoA dehydrogenase beta subunit: MFAL_33020.
  3-Oxo-4,17-pregnadiene-20-carboxyl-CoA => 17-Hydroxy-3-oxo-4-pregnene-20-carboxyl-CoA. 3-Oxo-4,17-pregnadiene-20-carboxyl-CoA + H2O <=> 17-Hydroxy-3-oxo-4-pregnene-20-carboxyl-CoA (R13473, EC 4.2.1.-). Catalysed by 3-oxo-4,17-pregnadiene-20-carboxyl-CoA hydratase alpha subunit: MFAL_33030; 3-oxo-4,17-pregnadiene-20-carboxyl-CoA hydratase beta subunit: MFAL_33040.
  17-Hydroxy-3-oxo-4-pregnene-20-carboxyl-CoA => Propanoyl-CoA + Androstenedione. 17-Hydroxy-3-oxo-4-pregnene-20-carboxyl-CoA <=> Androstenedione + Propanoyl-CoA (R13474, EC 4.1.3.-). Catalysed by 17-hydroxy-3-oxo-4-pregnene-20-carboxyl-CoA lyase: MFAL_33050.
